Organism: Candidatus Micropelagius thuwalensis. Proteins placed by automatic annotation (unreviewed entries).

Sub-pathway: L-tryptophan from chorismate
Step 1 of 5: anthranilate synthase (EC 4.1.3.27). Genes: trpE (RS24_00238, U2WUU3)
  chorismate + L-glutamine = anthranilate + pyruvate + L-glutamate + H(+) [RHEA:21732]
Step 2 of 5: anthranilate phosphoribosyltransferase (EC 2.4.2.18). Genes: ntrB (RS24_00236, U2WUX0)
  N-(5-phospho-beta-D-ribosyl)anthranilate + diphosphate = 5-phospho-alpha-D-ribose 1-diphosphate + anthranilate [RHEA:11768]
Step 3 of 5: phosphoribosylanthranilate isomerase (EC 5.3.1.24). Genes: trpF (RS24_01763, U2WT91)
  N-(5-phospho-beta-D-ribosyl)anthranilate = 1-(2-carboxyphenylamino)-1-deoxy-D-ribulose 5-phosphate [RHEA:21540]
Step 4 of 5: indole-3-glycerol-phosphate synthase (EC 4.1.1.48). Genes: nifR3 (RS24_00235, U2XQC5)
  1-(2-carboxyphenylamino)-1-deoxy-D-ribulose 5-phosphate + H(+) = (1S,2R)-1-C-(indol-3-yl)glycerol 3-phosphate + CO2 + H2O [RHEA:23476]
Step 5 of 5: tryptophan synthase (EC 4.2.1.20). Genes: trpB (RS24_01762, U2WB32), trpA (RS24_01761, U2WTB7)
  (1S,2R)-1-C-(indol-3-yl)glycerol 3-phosphate + L-serine = D-glyceraldehyde 3-phosphate + L-tryptophan + H2O [RHEA:10532]

Pathway: L-tryptophan biosynthesis (amino-acid biosynthesis) in Candidatus Micropelagius thuwalensis.
